Clusters of the STRING functional association network
Organism: Physcomitrium patens

Mixed, incl. Hs1pro-1 N-terminus, and Casparian strip membrane protein: PHYPA_031087, PHYPA_029797, PHYPA_027119, PHYPA_021657, PHYPA_020853, PHYPA_019413, PHYPA_017889, PHYPA_018263, PHYPA_016675, PHYPA_014630, PHYPA_015162, PHYPA_013326, PHYPA_013731, PHYPA_014049, PHYPA_014165, PHYPA_012972, PHYPA_010238, PHYPA_010265, PHYPA_010752, PHYPA_009449, PHYPA_007280, PHYPA_007373, PHYPA_005846, PHYPA_006451, PHYPA_003992, PHYPA_004048, PHYPA_004312, PHYPA_005167, PHYPA_002939, PHYPA_003256, PHYPA_000428, PHYPA_000547, PHYPA_001296, PHYPA_001497, PHYPA_001618
Mixed, incl. Hs1pro-1 N-terminus, and Casparian strip membrane protein: PHYPA_029797, PHYPA_027119, PHYPA_021657, PHYPA_019413, PHYPA_017889, PHYPA_016675, PHYPA_014630, PHYPA_013731, PHYPA_014049, PHYPA_014165, PHYPA_012972, PHYPA_010238, PHYPA_010752, PHYPA_007373, PHYPA_005846, PHYPA_006451, PHYPA_003992, PHYPA_004048, PHYPA_004312, PHYPA_005167, PHYPA_003256, PHYPA_000428, PHYPA_000547, PHYPA_001296, PHYPA_001497, PHYPA_001618
Hs1pro-1 N-terminus, and Casparian strip membrane protein: PHYPA_029797, PHYPA_027119, PHYPA_017889, PHYPA_016675, PHYPA_014630, PHYPA_013731, PHYPA_014049, PHYPA_014165, PHYPA_010238, PHYPA_010752, PHYPA_005846, PHYPA_006451, PHYPA_004048, PHYPA_005167, PHYPA_003256, PHYPA_000428, PHYPA_001296, PHYPA_001618
Casparian strip membrane protein, and CASP C terminal: PHYPA_014049, PHYPA_010238, PHYPA_006451, PHYPA_004048, PHYPA_005167, PHYPA_001296
Hs1pro-1 N-terminus, and E3 ubiquitin-protein ligase PUB22/23/24-like: PHYPA_013731, PHYPA_014165, PHYPA_010752, PHYPA_005846, PHYPA_001618
Polygalacturonase QRT3-like, and methylated-DNA-[protein]-cysteine S-methyltransferase activity: PHYPA_012972, PHYPA_007373, PHYPA_003992, PHYPA_004312, PHYPA_000547
BRO1 domain-containing protein BROX, and Beta-lactamase superfamily domain: PHYPA_031087, PHYPA_015162, PHYPA_010265, PHYPA_007280, PHYPA_002939
Cytochrome oxidase c subunit VIb, and Cytochrome b-c1 complex subunit 9: PHYPA_026653, PHYPA_026022, PHYPA_023287, PHYPA_025992, petL
Four repeated domains in the Fasciclin I family of proteins, present in many other contexts., and Response to UV-A: PHYPA_030544, PHYPA_029641, PHYPA_026002, PHYPA_023556, PHYPA_023752, PHYPA_020476, PHYPA_020673, PHYPA_018349, PHYPA_017118, PHYPA_012787, PHYPA_008410, PHYPA_006200, PHYPA_003974, PHYPA_004124, PHYPA_004518, ELIP3, PHYPA_014269, PHYPA_000175, ELIP11, PHYPA_001898, ELIP12
Four repeated domains in the Fasciclin I family of proteins, present in many other contexts., and Response to UV-A: PHYPA_030544, PHYPA_029641, PHYPA_026002, PHYPA_023556, PHYPA_023752, PHYPA_020673, PHYPA_018349, PHYPA_017118, PHYPA_012787, PHYPA_008410, PHYPA_006200, PHYPA_004124, PHYPA_014269, PHYPA_000175, ELIP11, PHYPA_001898
Four repeated domains in the Fasciclin I family of proteins, present in many other contexts., and Outer envelope membrane protein 7-like: PHYPA_030544, PHYPA_029641, PHYPA_026002, PHYPA_023556, PHYPA_023752, PHYPA_020673, PHYPA_018349, PHYPA_012787, PHYPA_014269, PHYPA_000175, PHYPA_001898
Four repeated domains in the Fasciclin I family of proteins, present in many other contexts., and Outer envelope membrane protein 7-like: PHYPA_026002, PHYPA_023556, PHYPA_023752, PHYPA_020673, PHYPA_018349, PHYPA_001898
Phosphate bond hydrolysis by NTPDase proteins, and Response to sodium phosphate: PHYPA_029474, PHYPA_029735, PHYPA_027664, PHYPA_028299, PHYPA_025946, PHYPA_026232, PHYPA_025224, PHYPA_025366, PHYPA_023108, PHYPA_020700, PHYPA_019754, PHYPA_013931, PHYPA_012809, PHYPA_011166, PHYPA_011167, PHYPA_011540, PHYPA_007235, PHYPA_004641, PHYPA_005211, PHYPA_027702, PHYPA_027451, PHYPA_006860, PHYPA_024964
Mixed, incl. Response to sodium phosphate, and Lipid binding protein BPI/LBP: PHYPA_029735, PHYPA_027664, PHYPA_028299, PHYPA_026232, PHYPA_025224, PHYPA_019754, PHYPA_012809, PHYPA_011166, PHYPA_011167, PHYPA_011540, PHYPA_005211, PHYPA_027451
Response to sodium phosphate, and Serine incorporator (Serinc): PHYPA_019754, PHYPA_012809, PHYPA_011166, PHYPA_011167, PHYPA_027451
Lipid binding protein BPI/LBP, and Protein of unknown function DUF829, TMEM53: PHYPA_029735, PHYPA_027664, PHYPA_028299, PHYPA_025224, PHYPA_011540
Phosphate bond hydrolysis by NTPDase proteins: PHYPA_029474, PHYPA_025946, PHYPA_025366, PHYPA_023108, PHYPA_020700, PHYPA_013931, PHYPA_007235, PHYPA_004641, PHYPA_027702, PHYPA_006860, PHYPA_024964
GTP phosphohydrolase activity: PHYPA_029474, PHYPA_023108, PHYPA_007235, PHYPA_027702, PHYPA_006860, PHYPA_024964
SANT  SWI3, ADA2, N-CoR and TFIIIB DNA-binding domains, and G0 and Early G1: PHYPA_031088, PHYPA_030088, PHYPA_029532, PHYPA_028937, PHYPA_027737, PHYPA_027884, PHYPA_028377, PHYPA_024935, PHYPA_025484, PHYPA_023927, PHYPA_023926, PHYPA_023928, PHYPA_024385, PHYPA_022583, PHYPA_021604, PHYPA_021783, PHYPA_022352, PHYPA_022546, PHYPA_020740, PHYPA_020737, PHYPA_019158, PHYPA_019427, PHYPA_019477, PHYPA_019933, PHYPA_020188, PHYPA_018494, PHYPA_017000, PHYPA_017676, PHYPA_016080, PHYPA_016383, PHYPA_014504, PHYPA_014625, PHYPA_014626, PHYPA_015446, PHYPA_013689, PHYPA_013793, PHYPA_012411, PHYPA_012526, PHYPA_012567, PHYPA_013108, PHYPA_009798, PHYPA_010659, PHYPA_010758, PHYPA_009433, PHYPA_007123, PHYPA_006116, PHYPA_004316, PHYPA_004323, PHYPA_004660, PHYPA_003410, PHYPA_000072, PHYPA_000208, PHYPA_000296, PHYPA_000951, PHYPA_001969, PHYPA_008051, PHYPA_012216, RBR;3, E2F;2
G0 and Early G1, and SANT  SWI3, ADA2, N-CoR and TFIIIB DNA-binding domains: PHYPA_031088, PHYPA_030088, PHYPA_029532, PHYPA_028937, PHYPA_027737, PHYPA_027884, PHYPA_028377, PHYPA_024935, PHYPA_025484, PHYPA_023927, PHYPA_023926, PHYPA_023928, PHYPA_024385, PHYPA_021604, PHYPA_021783, PHYPA_022352, PHYPA_022546, PHYPA_020740, PHYPA_020737, PHYPA_019158, PHYPA_019427, PHYPA_019477, PHYPA_020188, PHYPA_018494, PHYPA_017000, PHYPA_017676, PHYPA_016080, PHYPA_016383, PHYPA_014504, PHYPA_014626, PHYPA_015446, PHYPA_013689, PHYPA_013793, PHYPA_012411, PHYPA_012526, PHYPA_012567, PHYPA_013108, PHYPA_009798, PHYPA_010659, PHYPA_010758, PHYPA_009433, PHYPA_007123, PHYPA_006116, PHYPA_004316, PHYPA_004323, PHYPA_004660, PHYPA_003410, PHYPA_000072, PHYPA_000208, PHYPA_000296, PHYPA_000951, PHYPA_001969, RBR;3, E2F;2
G0 and Early G1, and SANT  SWI3, ADA2, N-CoR and TFIIIB DNA-binding domains: PHYPA_030088, PHYPA_029532, PHYPA_027737, PHYPA_027884, PHYPA_024935, PHYPA_025484, PHYPA_023927, PHYPA_023926, PHYPA_023928, PHYPA_024385, PHYPA_021604, PHYPA_021783, PHYPA_022352, PHYPA_022546, PHYPA_020740, PHYPA_020737, PHYPA_019158, PHYPA_019427, PHYPA_019477, PHYPA_020188, PHYPA_018494, PHYPA_017000, PHYPA_017676, PHYPA_016080, PHYPA_016383, PHYPA_014504, PHYPA_014626, PHYPA_015446, PHYPA_013689, PHYPA_013793, PHYPA_012411, PHYPA_012526, PHYPA_012567, PHYPA_009798, PHYPA_010659, PHYPA_006116, PHYPA_004316, PHYPA_004323, PHYPA_004660, PHYPA_003410, PHYPA_000072, PHYPA_000208, PHYPA_000296, PHYPA_001969, RBR;3, E2F;2
Mixed, incl. G0 and Early G1, and Regulation of cell cycle G1/S phase transition: PHYPA_029532, PHYPA_027737, PHYPA_024935, PHYPA_025484, PHYPA_023927, PHYPA_023926, PHYPA_023928, PHYPA_024385, PHYPA_021604, PHYPA_022352, PHYPA_022546, PHYPA_020740, PHYPA_019158, PHYPA_019427, PHYPA_020188, PHYPA_018494, PHYPA_017676, PHYPA_016080, PHYPA_014504, PHYPA_015446, PHYPA_013689, PHYPA_012411, PHYPA_012526, PHYPA_012567, PHYPA_009798, PHYPA_006116, PHYPA_004316, PHYPA_004323, PHYPA_004660, PHYPA_003410, PHYPA_000072, PHYPA_000208, PHYPA_000296, PHYPA_001969, RBR;3, E2F;2
Mixed, incl. G0 and Early G1, and Regulation of cell cycle G1/S phase transition: PHYPA_027737, PHYPA_024935, PHYPA_025484, PHYPA_023927, PHYPA_023926, PHYPA_023928, PHYPA_024385, PHYPA_021604, PHYPA_022352, PHYPA_022546, PHYPA_020740, PHYPA_019427, PHYPA_020188, PHYPA_018494, PHYPA_017676, PHYPA_016080, PHYPA_014504, PHYPA_015446, PHYPA_013689, PHYPA_012411, PHYPA_012567, PHYPA_009798, PHYPA_006116, PHYPA_004316, PHYPA_004323, PHYPA_003410, PHYPA_000208, PHYPA_000296, PHYPA_001969, RBR;3, E2F;2
G0 and Early G1, and Retinoblastoma protein family: PHYPA_027737, PHYPA_024935, PHYPA_023927, PHYPA_023926, PHYPA_023928, PHYPA_021604, PHYPA_022546, PHYPA_019427, PHYPA_017676, PHYPA_015446, PHYPA_012411, PHYPA_012567, PHYPA_009798, PHYPA_004316, PHYPA_003410, RBR;3, E2F;2
Retinoblastoma protein family, and E2F-DP heterodimerization region: PHYPA_023927, PHYPA_023926, PHYPA_023928, PHYPA_021604, PHYPA_022546, PHYPA_017676, PHYPA_015446, PHYPA_009798, PHYPA_004316, PHYPA_003410, RBR;3, E2F;2
Retinoblastoma protein family, and E2F-DP heterodimerization region: PHYPA_023927, PHYPA_023928, PHYPA_022546, PHYPA_017676, PHYPA_015446, E2F;2
Mixed, incl. Protein transport by the Tat complex, and 60Kd inner membrane protein: PHYPA_028129, PHYPA_024774, PHYPA_016130, PHYPA_015261, PHYPA_015352, PHYPA_013297, PHYPA_014005, PHYPA_011125, PHYPA_011548, PHYPA_010287, PHYPA_010346, PHYPA_007886, PHYPA_006008, PHYPA_003820, PHYPA_005328, PHYPA_005462, PHYPA_003298, PHYPA_030509, PHYPA_011069, PHYPA_022530, PHYPA_015110, PHYPA_019550, PHYPA_015712, PHYPA_009535, PHYPA_015640, PHYPA_020694, PHYPA_011521
Mixed, incl. 60Kd inner membrane protein, and LETM1-like, ribosome-binding domain: PHYPA_028129, PHYPA_024774, PHYPA_015261, PHYPA_015352, PHYPA_014005, PHYPA_011548, PHYPA_010346, PHYPA_006008, PHYPA_005328, PHYPA_003298, PHYPA_030509, PHYPA_022530, PHYPA_009535, PHYPA_015640
Mixed, incl. Water homeostasis, and Regulation of cell wall organization or biogenesis: PHYPA_024385, PHYPA_022352, PHYPA_020740, PHYPA_020188, PHYPA_016080, PHYPA_014504, PHYPA_006116, PHYPA_004323, PHYPA_000208, PHYPA_001969
Mixed, incl. Water homeostasis, and Regulation of cell wall organization or biogenesis: PHYPA_024385, PHYPA_022352, PHYPA_020188, PHYPA_016080, PHYPA_014504
Membrane insertase YidC/Oxa/ALB, C-terminal, and PspA/IM30: PHYPA_014005, PHYPA_010346, PHYPA_005328, PHYPA_009535, PHYPA_015640
SANT  SWI3, ADA2, N-CoR and TFIIIB DNA-binding domains: PHYPA_027884, PHYPA_019477, PHYPA_014626, PHYPA_013793, PHYPA_010659
Gibberellic acid mediated signaling pathway, and Positive regulation of signal transduction: PHYPA_027728, PHYPA_024925, PHYPA_020769, PHYPA_008531, PHYPA_008674
Mixed, incl. Epidermal cell differentiation, and Transcription factor MYC/MYB N-terminal: PHYPA_030610, PHYPA_026595, PHYPA_026637, PHYPA_026208, PHYPA_023155, PHYPA_014853, PHYPA_015294, PHYPA_015452, PHYPA_015576, PHYPA_003508
Mixed, incl. Epidermal cell differentiation, and Transcription factor MYC/MYB N-terminal: PHYPA_030610, PHYPA_026208, PHYPA_014853, PHYPA_015294, PHYPA_015452
Mixed, incl. Root cap, and LETM1/MDM38-like: PHYPA_025312, PHYPA_029377, PHYPA_027559, PHYPA_027560, PHYPA_027084, PHYPA_024299, PHYPA_020230, PHYPA_018341, PHYPA_006047, PHYPA_006174, PHYPA_001208, PHYPA_005049
Mixed, incl. LETM1/MDM38-like, and Vacuolar protein sorting-associated protein 13, DH-like domain: PHYPA_029377, PHYPA_027084, PHYPA_024299, PHYPA_020230, PHYPA_018341, PHYPA_006174, PHYPA_001208
Mostly uncharacterized, incl. RING-H2 finger protein ATL1/ATL16-like, and E3 ubiquitin-protein ligase MBR1/2-like: PHYPA_030532, PHYPA_029989, PHYPA_027541, PHYPA_026594, PHYPA_027193, PHYPA_027194, PHYPA_027281, PHYPA_025032, PHYPA_025051, PHYPA_024100, PHYPA_024415, PHYPA_022827, PHYPA_022828, PHYPA_018525, PHYPA_016985, PHYPA_010756, PHYPA_007819, PHYPA_008297, PHYPA_006939, PHYPA_002288, PHYPA_003328, PHYPA_003733, PHYPA_000011, PHYPA_000440, PHYPA_001475, PHYPA_024099
RING-H2 finger protein ATL1/ATL16-like, and Zinc finger, RING-type: PHYPA_030532, PHYPA_029989, PHYPA_027541, PHYPA_027193, PHYPA_027194, PHYPA_027281, PHYPA_025032, PHYPA_025051, PHYPA_024415, PHYPA_022827, PHYPA_022828, PHYPA_016985, PHYPA_010756, PHYPA_008297, PHYPA_006939, PHYPA_003328, PHYPA_003733, PHYPA_000011, PHYPA_001475, PHYPA_024099
Mixed, incl. Ubiquitin protein ligase binding, and Zinc finger, RING-CH-type: PHYPA_030532, PHYPA_029989, PHYPA_027541, PHYPA_025032, PHYPA_025051, PHYPA_022827, PHYPA_022828, PHYPA_010756, PHYPA_006939, PHYPA_003733, PHYPA_001475
